Glycine, serine and threonine metabolism - Gloeobacter violaceus
KEGG pathway gvi00260
Organism: Gloeobacter violaceus (Prokaryotes > Bacteria > Cyanobacteriota > Gloeobacter)
The steps and any description are KEGG's general ones. This genome's genes are matched to them by orthology.
Class: Metabolism > Amino acid metabolism

[Threonine biosynthesis, aspartate => homoserine => threonine (module M00018, complete in this genome)]
1) L-Aspartate => 4-Phospho-L-aspartate. ATP + L-Aspartate <=> ADP + 4-Phospho-L-aspartate (R00480, EC 2.7.2.4). Catalysed by aspartate kinase: gll1774.
2) 4-Phospho-L-aspartate => L-Aspartate 4-semialdehyde. L-Aspartate 4-semialdehyde + Orthophosphate + NADP+ <=> 4-Phospho-L-aspartate + NADPH + H+ (R02291, EC 1.2.1.11). Catalysed by aspartate-semialdehyde dehydrogenase: glr1017.
3) L-Aspartate 4-semialdehyde <=> L-Homoserine. L-Homoserine + NAD+ <=> L-Aspartate 4-semialdehyde + NADH + H+ (R01773, EC 1.1.1.3). Catalysed by homoserine dehydrogenase: thrA (gll4295). Alternatively: L-Homoserine + NADP+ <=> L-Aspartate 4-semialdehyde + NADPH + H+ (R01775, EC 1.1.1.3). Catalysed by homoserine dehydrogenase: thrA.
4) L-Homoserine => O-Phospho-L-homoserine. ATP + L-Homoserine <=> ADP + O-Phospho-L-homoserine (R01771, EC 2.7.1.39). Catalysed by homoserine kinase: thrB (gll1127).
5) O-Phospho-L-homoserine => L-Threonine. O-Phospho-L-homoserine + H2O <=> L-Threonine + Orthophosphate (R01466, EC 4.2.3.1). Catalysed by threonine synthase: thrC (gll1463), thrC (gll2062), thrC (gll2362).

[Glycine cleavage system (module M00621, complete in this genome)]
1) Glycine + Lipoylprotein <=> [Protein]-S8-aminomethyldihydrolipoyllysine + CO2 (R03425, EC 1.4.4.2). Catalysed by glycine cleavage system P protein (glycine dehydrogenase): glr0246.
2) [Protein]-S8-aminomethyldihydrolipoyllysine + Tetrahydrofolate <=> Dihydrolipoylprotein + 5,10-Methylenetetrahydrofolate + Ammonia (R04125, EC 2.1.2.10). Catalysed by glycine cleavage system T protein (aminomethyltransferase): glr3530.
3) Dihydrolipoylprotein => Lipoylprotein. Dihydrolipoylprotein + NAD+ <=> Lipoylprotein + NADH + H+ (R03815, EC 1.8.1.4). Catalysed by dihydrolipoyl dehydrogenase: glr3029.
4) From the substrate of step 2: Glycine + Tetrahydrofolate => Ammonia + 5,10-Methylenetetrahydrofolate. Glycine + Tetrahydrofolate + NAD+ <=> 5,10-Methylenetetrahydrofolate + Ammonia + CO2 + NADH + H+ (R01221, EC 1.4.1.27). Catalysed by glycine cleavage system P protein (glycine dehydrogenase): glr0246; dihydrolipoyl dehydrogenase: glr3029; glycine cleavage system T protein (aminomethyltransferase): glr3530; glycine cleavage system H protein: glr3531.

[Further reactions]
  L-Aspartate 4-semialdehyde => L-2,4-Diaminobutanoate. L-Glutamate + L-Aspartate 4-semialdehyde <=> 2-Oxoglutarate + L-2,4-Diaminobutanoate (R06977, EC 2.6.1.76). Catalysed by diaminobutyrate-2-oxoglutarate transaminase: gll2223.
  Glycine <=> L-Serine. 5,10-Methylenetetrahydrofolate + Glycine + H2O <=> Tetrahydrofolate + L-Serine (R00945, EC 2.1.2.1). Catalysed by glycine hydroxymethyltransferase: gylA (glr4369).
  L-Serine => Pyruvate. L-Serine <=> Pyruvate + Ammonia (R00220, EC 4.3.1.17). Catalysed by L-serine dehydratase: glr2358.
  3-Phospho-D-glycerate <=> 3-Phosphonooxypyruvate. 3-Phospho-D-glycerate + NAD+ <=> 3-Phosphonooxypyruvate + NADH + H+ (R01513, EC 1.1.1.95). Catalysed by D-3-phosphoglycerate dehydrogenase / 2-oxoglutarate reductase: serA (glr2139).
  L-2,4-Diaminobutanoate => 1,3-Diaminopropane. L-2,4-Diaminobutanoate <=> 1,3-Diaminopropane + CO2 (R07650, EC 4.1.1.86). Catalysed by L-2,4-diaminobutyrate decarboxylase: gll2222.
  L-Threonine <=> Glycine. L-Threonine <=> Glycine + Acetaldehyde (R00751, EC 4.1.2.48). Catalysed by threonine aldolase: glr2478.
  Glycine <=> L-Allothreonine. L-Allothreonine <=> Glycine + Acetaldehyde (R06171, EC 4.1.2.48). Catalysed by threonine aldolase: glr2478.
  L-Serine => L-Tryptophan. L-Serine + Indoleglycerol phosphate <=> L-Tryptophan + D-Glyceraldehyde 3-phosphate + H2O (R02722, EC 4.2.1.20). Catalysed by tryptophan synthase alpha chain: trpA (gll2612); tryptophan synthase beta chain: trpB (glr2758).
  D-Glycerate => 3-Phospho-D-glycerate. ATP + D-Glycerate <=> ADP + 3-Phospho-D-glycerate (R01514, EC 2.7.1.31). Catalysed by D-glycerate 3-kinase: ORF_ID:gll2598 (gll2598).
  2-Phospho-D-glycerate <=> 3-Phospho-D-glycerate (R01518, EC 5.4.2.11, 5.4.2.12). Catalysed by 2,3-bisphosphoglycerate-dependent phosphoglycerate mutase: gll1596, gll1875; 2,3-bisphosphoglycerate-independent phosphoglycerate mutase: gll0756.

[Modules complete in this genome]
  Threonine biosynthesis, aspartate => homoserine => threonine (M00018)
  Glycine cleavage system (M00621)
